# Chloroalkane and chloroalkene degradation - Bifidobacterium angulatum
KEGG pathway bang00625
Organism: Bifidobacterium angulatum (Prokaryotes > Bacteria > Actinomycetota > Bifidobacterium)
Projected from a reference pathway through KEGG orthologs, so not all of it need apply to this organism.
Class: Metabolism > Xenobiotics biodegradation and metabolism

Reactions:
* Chloroacetic acid => Glycolate. Chloroacetic acid + H2O <=> Glycolate + Hydrochloric acid (R05287, EC 3.8.1.2). Catalysed by 2-haloacid dehalogenase: BBAG_0723.
* trans-3-Chloro-2-propene-1-ol => trans-3-Chloroallyl aldehyde. trans-3-Chloro-2-propene-1-ol + NAD+ <=> trans-3-Chloroallyl aldehyde + NADH + H+ (R05233, EC 1.1.1.1). Catalysed by acetaldehyde dehydrogenase / alcohol dehydrogenase: BBAG_1345.
* cis-3-Chloro-2-propene-1-ol => cis-3-Chloroallyl aldehyde. cis-3-Chloro-2-propene-1-ol + NAD+ <=> cis-3-Chloroallyl aldehyde + NADH + H+ (R05234, EC 1.1.1.1). Catalysed by acetaldehyde dehydrogenase / alcohol dehydrogenase: BBAG_1345.
